Protein lipoylation via exogenous pathway in Neobacillus cucumis

Class: Protein modification. Proteins placed by automatic annotation (unreviewed entries).

Sub-pathway: protein N(6)-(lipoyl)lysine from lipoate
Step 1 of 2: lipoate--protein ligase (EC 6.3.1.20). Genes: CVD27_17545 (A0A2N5HBU5)
  L-lysyl-[lipoyl-carrier protein] + (R)-lipoate + ATP = N(6)-[(R)-lipoyl]-L-lysyl-[lipoyl-carrier protein] + AMP + diphosphate + H(+) [RHEA:49288]
